Pathway: Other types of O-glycan biosynthesis - Cottoperca gobio
KEGG pathway cgob00514
Organism: Cottoperca gobio (Eukaryotes > Animals > Fishes > other Teleostei)
The steps and any description are KEGG's general ones. This genome's genes are matched to them by orthology.
Class: Metabolism > Glycan biosynthesis and metabolism

Reactions
UDP-alpha-D-galactose + Procollagen 5-hydroxy-L-lysine <=> UDP + 5-(D-Galactosyloxy)-L-lysine-procollagen (R03380, EC 2.4.1.50). Catalysed by collagen beta-1,O-galactosyltransferase: colgalt2b (115007620), colgalt1a (115011677), 115012648, cercam (115016605), 115022776.
UDP-N-acetyl-D-galactosamine + [Protein]-L-serine <=> UDP + Tn antigen (R05907, EC 2.4.1.41). Catalysed by polypeptide N-acetylgalactosaminyltransferase: galnt14 (115003880), galnt11 (115005466), galnt18b (115006435), 115009882, galnt6 (115010625), 115010709, galnt7 (115012812), galnt9 (115014093), galnt12 (115015616), galnt4 (115015888), galnt15 (115015898), galnt17 (115018169), 115018597, galnt10 (115018598), galnt1 (115021270), galnt3 (115026220), galnt5 (115026375), galnt2 (115026646), galnt13 (115026694), galnt16 (115027843), galnt8 (115028553).
UDP-D-galactose + Tn antigen <=> UDP + Thomsen-Friedenreich antigen (R05908, EC 2.4.1.122). Catalysed by glycoprotein-N-acetylgalactosamine 3-beta-galactosyltransferase: c1galt1lb (115008682), c1galt1la (115010640), c1galt1a (115015764); C1GALT1-specific chaperone 1: c1galt1c1 (115014962).
Dolichyl phosphate D-mannose + [Protein]-L-serine <=> Dolichyl phosphate + G13027 (R07620, EC 2.4.1.109). Catalysed by dolichyl-phosphate-mannose-protein mannosyltransferase: pomt2 (115027859).
UDP-D-xylose + G13051 <=> UDP + G03532 (R09290, EC 2.4.2.42). Catalysed by UDP-D-xylose:beta-D-glucoside alpha-1,3-D-xylosyltransferase: gxylt2 (115008876), gxylt1a (115010120), 115028091.
GDP-L-fucose + [Protein]-L-serine <=> GDP + G13052 (R09295, EC 2.4.1.221). Catalysed by peptide-O-fucosyltransferase: pofut1 (115011331), pofut2 (115025931).
UDP-N-acetyl-D-glucosamine + G13052 <=> UDP + G13053 (R09296, EC 2.4.1.222). Catalysed by fringe: 115006363, lfng (115012806), rfng (115025014).
CMP-N-acetylneuraminate + G13054 <=> CMP + G05914 (R09297, EC 2.4.3.6). Catalysed by N-acetyllactosaminide alpha-2,3-sialyltransferase (sialyltransferase 6): st3gal3a (115007075), st3gal3b (115022030).
CMP-N-acetylneuraminate + G13054 <=> CMP + G10982 (R09298, EC 2.4.3.1). Catalysed by beta-galactoside alpha-2,6-sialyltransferase (sialyltransferase 1): 115018853; beta-galactoside alpha-2,6-sialyltransferase (sialyltransferase 2): 115004959, st6gal2a (115026027).
UDP-D-galactose + G13053 <=> UDP + G13054 (R09299, EC 2.4.1.-). Catalysed by beta-1,4-galactosyltransferase 1: 115025593; beta-1,4-galactosyltransferase 2: b4galt2 (115022447); beta-1,4-galactosyltransferase 3: b4galt3 (115011152), 115020755.
UDP-N-acetyl-D-glucosamine + [Protein]-L-serine <=> UDP + G12573 (R09304, EC 2.4.1.255). Catalysed by protein O-GlcNAc transferase: ogt (115014345); EGF domain-specific O-GlcNAc transferase: eogt (115008895).
UDP-D-glucose + [Protein]-L-serine <=> UDP + G13051 (R09315, EC 2.4.1.376). Catalysed by EGF-domain serine glucosyl/xylosyltransferase: poglut1 (115019011).
UDP-D-glucose + G13052 <=> UDP + G10981 (R09316, EC 2.4.1.-). Catalysed by UDP-glucose:O-linked fucose beta-1,3-glucosyltransferase: b3glcta (115018147), b3glctb (115019344).
UDP-D-xylose + G03532 <=> UDP + G10913 (R12637, EC 2.4.2.62). Catalysed by xylosyl alpha-1,3-xylosyltransferase: xxylt1 (115007476).

Other genes on the map
pofut4 (115014570): peptide-O-fucosyltransferase [K11257; EC 2.4.1.221]
